L-leucine degradation in Penaeus vannamei

Class: Amino-acid degradation. Proteins placed by automatic annotation (unreviewed entries).

Sub-pathway: (S)-3-hydroxy-3-methylglutaryl-CoA from 3-isovaleryl-CoA
Step 2 of 3: methylcrotonoyl-CoA carboxylase (EC 6.4.1.4). Genes: C7M84_013639 (A0A3R7M697), C7M84_013984 (A0A423SUL6)
  3-methylbut-2-enoyl-CoA + hydrogencarbonate + ATP = 3-methyl-(2E)-glutaconyl-CoA + ADP + phosphate + H(+) [RHEA:13589]
